Mureine biosynthesis in Phycisphaera mikurensis NBRC 102666

Genome GCF_000284115.1 (Planctomycetota); 10 of 11 orthologous groups present.

- MurA, UDP-N-acetylglucosamine enolpyruvyl transferase (COG0766; EC 2.5.1.7): PSMK_RS13640 (WP_014438204.1, 443 aa)
- MurB, UDP-N-acetylmuramate dehydrogenase (COG0812; 1.3.1.98): PSMK_RS03390 (WP_014436098.1, 312 aa)
- MurC, UDP-N-acetylmuramate-alanine ligase (COG0773; EC 6.3.2.8): PSMK_RS11540 (WP_041378101.1, 499 aa)
- MurD, UDP-N-acetylmuramoylalanine-D-glutamate ligase (COG0771; EC 6.3.2.9): PSMK_RS06960 (WP_154661799.1, 435 aa)
- MurE, UDP-N-acetylmuramyl tripeptide synthase (COG0769; EC 6.3.2.13): PSMK_RS02575 (WP_014435923.1, 511 aa)
- MurF, UDP-N-acetylmuramyl pentapeptide synthase (COG0770; EC 6.3.2.10): PSMK_RS11985 (WP_014437869.1, 442 aa)
- Rfe, UDP-N-acetylmuramyl pentapeptide phosphotransferase/UDP-N-acetylglucosamine-1-phosphate transferase (COG0472; EC 2.7.8.13): PSMK_RS10725 (WP_014437615.1, 445 aa), PSMK_RS11990 (WP_014437870.1, 401 aa), PSMK_RS14340 (WP_014438349.1, 389 aa)
- MurG, UDP-N-acetylglucosamine:LPS N-acetylglucosamine transferase (COG0707; EC 2.4.1.227): PSMK_RS03785 (WP_169332057.1, 377 aa)
- DdlA, D-alanine-D-alanine ligase (COG1181; EC 6.3.2.4): PSMK_RS09870 (WP_014437435.1, 303 aa)
- Alr, Alanine racemase (COG0787; EC 5.1.1.1): PSMK_RS04515 (WP_014436332.1, 391 aa)
Not found in this genome: MurI (COG0796)
